# Protein biosynthesis > ribosome biogenesis > small ribosomal subunit (SSU) > SSU proteome > component RPS7

Organism: Vaccinium macrocarpon
Source: MapMan bin assignment (PLAZA 5.0)

Genes assigned to this bin (2):
- vmacro18075
- vmacro05552

Identifier: 17.1.3.1.8
Parent bin: Protein biosynthesis > ribosome biogenesis > small ribosomal subunit (SSU) > SSU proteome
